IMP biosynthesis via de novo pathway in Dendrobium catenatum

Class: Purine metabolism. Proteins placed by automatic annotation (unreviewed entries).

Sub-pathway: IMP from 5-formamido-1-(5-phospho-D-ribosyl)imidazole-4-carboxamide
Step 1 of 1: IMP cyclohydrolase (EC 3.5.4.10); phosphoribosylaminoimidazolecarboxamide formyltransferase (EC 2.1.2.3). Genes: MA16_Dca010549 (A0A2I0XF36)
  IMP + H2O = 5-formamido-1-(5-phospho-D-ribosyl)imidazole-4-carboxamide [RHEA:18445]
  (6R)-10-formyltetrahydrofolate + 5-amino-1-(5-phospho-beta-D-ribosyl)imidazole-4-carboxamide = 5-formamido-1-(5-phospho-D-ribosyl)imidazole-4-carboxamide + (6S)-5,6,7,8-tetrahydrofolate [RHEA:22192]

Sub-pathway: N(1)-(5-phospho-D-ribosyl)glycinamide from 5-phospho-alpha-D-ribose 1-diphosphate
Step 1 of 2: amidophosphoribosyltransferase (EC 2.4.2.14). Genes: ASE1 (MA16_Dca021900, A0A2I0WD36)
  5-phospho-beta-D-ribosylamine + L-glutamate + diphosphate = 5-phospho-alpha-D-ribose 1-diphosphate + L-glutamine + H2O [RHEA:14905]
Step 2 of 2: phosphoribosylamine--glycine ligase (EC 6.3.4.13). Genes: PUR2 (MA16_Dca005666, A0A2I0WQ94)
  5-phospho-beta-D-ribosylamine + glycine + ATP = N(1)-(5-phospho-beta-D-ribosyl)glycinamide + ADP + phosphate + H(+) [RHEA:17453]

Sub-pathway: N(2)-formyl-N(1)-(5-phospho-D-ribosyl)glycinamide from N(1)-(5-phospho-D-ribosyl)glycinamide (10-formyl THF route)
Step 1 of 1: phosphoribosylglycinamide formyltransferase 1 (EC 2.1.2.2). Genes: PUR3 (MA16_Dca002532, A0A2I0W0S2)
  N(1)-(5-phospho-beta-D-ribosyl)glycinamide + (6R)-10-formyltetrahydrofolate = N(2)-formyl-N(1)-(5-phospho-beta-D-ribosyl)glycinamide + (6S)-5,6,7,8-tetrahydrofolate + H(+) [RHEA:15053]

Sub-pathway: 5-amino-1-(5-phospho-D-ribosyl)imidazole from N(2)-formyl-N(1)-(5-phospho-D-ribosyl)glycinamide
Step 1 of 2: phosphoribosylformylglycinamidine synthase (EC 6.3.5.3). Genes: MA16_Dca026439 (A0A2I0W4S2)
  N(2)-formyl-N(1)-(5-phospho-beta-D-ribosyl)glycinamide + L-glutamine + ATP + H2O = 2-formamido-N(1)-(5-O-phospho-beta-D-ribosyl)acetamidine + L-glutamate + ADP + phosphate + H(+) [RHEA:17129]
Step 2 of 2: phosphoribosylformylglycinamidine cyclo-ligase (EC 6.3.3.1). Genes: PUR5 (MA16_Dca003615, A0A2I0WFK1)
  2-formamido-N(1)-(5-O-phospho-beta-D-ribosyl)acetamidine + ATP = 5-amino-1-(5-phospho-beta-D-ribosyl)imidazole + ADP + phosphate + H(+) [RHEA:23032]

Sub-pathway: 5-amino-1-(5-phospho-D-ribosyl)imidazole-4-carboxylate from 5-amino-1-(5-phospho-D-ribosyl)imidazole (carboxylase route)
Step 1 of 1: phosphoribosylaminoimidazole carboxylase (EC 4.1.1.21). Genes: PURKE (MA16_Dca020699, A0A2I0WGY9)
  5-amino-1-(5-phospho-D-ribosyl)imidazole-4-carboxylate + H(+) = 5-amino-1-(5-phospho-beta-D-ribosyl)imidazole + CO2 [RHEA:10792]

Sub-pathway: 5-amino-1-(5-phospho-D-ribosyl)imidazole-4-carboxamide from 5-amino-1-(5-phospho-D-ribosyl)imidazole-4-carboxylate
Step 1 of 2: phosphoribosylaminoimidazolesuccinocarboxamide synthase (EC 6.3.2.6). Genes: PUR7 (MA16_Dca007105, A0A2I0W3X7)
  5-amino-1-(5-phospho-D-ribosyl)imidazole-4-carboxylate + L-aspartate + ATP = (2S)-2-[5-amino-1-(5-phospho-beta-D-ribosyl)imidazole-4-carboxamido]succinate + ADP + phosphate + 2 H(+) [RHEA:22628]
Step 2 of 2: adenylosuccinate lyase (EC 4.3.2.2). Genes: MA16_Dca004250 (A0A2I0W6X2)
  N(6)-(1,2-dicarboxyethyl)-AMP = fumarate + AMP [RHEA:16853]
  (2S)-2-[5-amino-1-(5-phospho-beta-D-ribosyl)imidazole-4-carboxamido]succinate = 5-amino-1-(5-phospho-beta-D-ribosyl)imidazole-4-carboxamide + fumarate [RHEA:23920]

Not placed at a step:
Other members. Genes: PURKE (MA16_Dca016450, A0A2I0VYM7)
